Gut microbiome atlas model msp_0137: Ubiquinone and other terpenoid-quinone biosynthesis
Organism: unclassified Prevotella (metagenomic species pangenome msp_0137)
20 reactions.
The model file names no subsystems; reactions are grouped by the subsystem or pathway that their identifiers have in BiGG, VMH, KEGG or MetaCyc, so a group may be only a fragment of its pathway.

1. L-Tyrosine:2-oxoglutarate aminotransferase (rxn00527), EC 2.6.1.1, 2.6.1.1, 2.6.1.9, 2.6.1.5, 2.6.1.57, 2.6.1.9
   2-Oxoglutarate + L-Tyrosine ⇌ L-Glutamate + p-hydroxyphenylpyruvate  (cytosol)

2. chorismate pyruvate-lyase (4-hydroxybenzoate-forming) (rxn00966), EC 4.1.3.40
   Chorismate → Pyruvate + 4-Hydroxybenzoate  (cytosol)

3. Chorismate hydroxymutase (rxn01258), EC 5.4.4.2, 5.4.99.6
   Chorismate ⇌ Isochorismate  (cytosol)

4. 2-succinyl-5-enolpyruvyl-6-hydroxy-3-cyclohexene-1-carboxylate (rxn11702), EC 2.2.1.9
   2-Oxoglutarate + H+ + Isochorismate → CO2 + 2-Succinyl-5-enolpyruvyl-6-hydroxy-3-cyclohexene-1-carboxylate  (cytosol)

5. 2-succinyl-6-hydroxy-2,4-cyclohexadiene-1-carboxylate synthase (rxn11703), EC 4.2.99.20
   2-Succinyl-5-enolpyruvyl-6-hydroxy-3-cyclohexene-1-carboxylate → Pyruvate + SHCHC  (cytosol)

6. O-succinylbenzoate-CoA synthase (rxn02832), EC 4.2.1.-, 4.2.1.113
   SHCHC → H2O + Succinylbenzoate  (cytosol)

7. O-Succinylbenzoate:CoA ligase (AMP-forming) (rxn02831), EC 6.2.1.26
   ATP + CoA + H+ + Succinylbenzoate → PPi + AMP + Succinylbenzoyl-CoA  (cytosol)

8. rxn05024, EC 4.1.3.36
   H+ + Succinylbenzoyl-CoA → H2O + 1,4-Dihydroxy-2-naphthoyl-CoA  (cytosol)

9. rxn05023, EC 3.1.2.-
   H2O + 1,4-Dihydroxy-2-naphthoyl-CoA → CoA + H+ + 1-4-Dihydroxy-2-naphthoate  (cytosol)

10. rxn04673, EC 2.5.1.-
   1-4-Dihydroxy-2-naphthoate + Phytyl diphosphate → CO2 + PPi + H+ + Demethylphylloquinone  (cytosol)

11. rxn04674, EC 2.1.1.-
   S-Adenosyl-L-methionine + Demethylphylloquinone → S-Adenosyl-homocysteine + H+ + Vitamin K1  (cytosol)

12. 3-demethylubiquinone-9 3-o-methyltransferase (rxn11946), EC 2.1.1.64
   S-Adenosyl-L-methionine + 2-Octaprenyl-3-methyl-5-hydroxy-6-methoxy-1,4-benzoquinone ⇌ S-Adenosyl-homocysteine + Ubiquinone-8  (cytosol)

13. S-adenosyl-L-methionine:3-polyprenylcatechol 1-O-methyltransferase (rxn14029), EC 2.1.1.-
   S-Adenosyl-L-methionine + 3-Polyprenylcatechol ⇌ S-Adenosyl-homocysteine + 2-Polyprenyl-6-methoxyphenol  (cytosol)

14. Octaprenyl-hydroxybenzoate decarboxylase (rxn03393), EC 4.1.1.-
   H+ + 3-Octaprenyl-4-hydroxybenzoate → CO2 + 2-Octaprenylphenol  (cytosol)

15. 2-octaprenyl-6-hydroxyphenol methylase (rxn03395), EC 2.1.1.64
   S-Adenosyl-L-methionine + 2-Octaprenyl-6-hydroxyphenol → S-Adenosyl-homocysteine + H+ + 2-Octaprenyl-6-methoxyphenol  (cytosol)

16. rxn03397, EC 2.1.1.-
   S-Adenosyl-L-methionine + 2-Octaprenyl-6-methoxy-1,4-benzoquinone → S-Adenosyl-homocysteine + H+ + 2-Octaprenyl-3-methyl-6-methoxy-1,4-benzoquinone  (cytosol)

17. S-adenosyl-L-methionine:gamma-tocopherol 5-O-methyltransferase (rxn05004), EC 2.1.1.95
   S-Adenosyl-L-methionine + gamma-Tocopherol → S-Adenosyl-homocysteine + H+ + Vitamin E  (cytosol)

18. s-adenosylmethione:2-demethylmenaquinol methyltransferase (rxn06831), EC 2.1.1.-
   S-Adenosyl-L-methionine + H+ + 2dmmq7 → S-Adenosyl-homocysteine + mql7  (cytosol)

19. rxn07335, EC 2.1.1.95
   S-Adenosyl-L-methionine + delta-Tocopherol → S-Adenosyl-homocysteine + H+ + beta-Tocopherol  (cytosol)

20. rxn11642, EC 4.1.1.-
   CO2 + 2-Polyprenylphenol ⇌ H+ + 4-Hydroxy-3-polyprenylbenzoate  (cytosol)